S-adenosyl-L-methionine biosynthesis in Streptacidiphilus pinicola

Class: Amino-acid biosynthesis. Proteins placed by automatic annotation (unreviewed entries).

Sub-pathway: S-adenosyl-L-methionine from L-methionine
Step 1 of 1: methionine adenosyltransferase (EC 2.5.1.6). Genes: metK (DN069_22455, A0A2X0IFU7)
  L-methionine + ATP + H2O = S-adenosyl-L-methionine + phosphate + diphosphate [RHEA:21080]
